Organism: Sorghum bicolor
Source: MapMan bin assignment (PLAZA 5.0)

Quality control (118):
LOC110430211, LOC110430617, LOC110431055, LOC110431228, LOC110432001, LOC110432839, LOC110432970, LOC110434706, LOC110434925, LOC110434986, LOC110436187, LOC110436396, LOC110436985, LOC110437147, LOC8054132, LOC8054347, LOC8054751, LOC8054806, LOC8055207, LOC8055739, LOC8055854, LOC8055880, LOC8056101, LOC8056406, LOC8057217,
LOC8057342, LOC8057354, LOC8057776, LOC8058055, LOC8059148, LOC8059238, LOC8059266, LOC8059775, LOC8060552, LOC8060608, LOC8060825, LOC8060868, LOC8061075, LOC8061221, LOC8061304, LOC8061346, LOC8061347, LOC8062202, LOC8062738, LOC8063493, LOC8063768, LOC8064106, LOC8064200, LOC8064340, LOC8064446,
LOC8064661, LOC8064998, LOC8065737, LOC8066206, LOC8066797, LOC8066904, LOC8066921, LOC8067035, LOC8067135, LOC8067208, LOC8067472, LOC8068288, LOC8068368, LOC8068880, LOC8069861, LOC8070012, LOC8070101, LOC8070815, LOC8071019, LOC8072143, LOC8072453, LOC8072550, LOC8073342, LOC8073343, LOC8073959,
LOC8074009, LOC8074234, LOC8074590, LOC8075728, LOC8076271, LOC8076920, LOC8077545, LOC8077843, LOC8078022, LOC8078754, LOC8080043, LOC8080082, LOC8080360, LOC8080752, LOC8080784, LOC8080857, LOC8080966, LOC8081516, LOC8081525, LOC8081526, LOC8081529, LOC8081944, LOC8081950, LOC8082651, LOC8083362,
LOC8084045, LOC8084675, LOC8084717, LOC8084854, LOC8084921, LOC8084930, LOC8085292, LOC8085427, LOC8085725, LOC8086327, LOC8155365, Sobic.001G193500, Sobic.001G437801, Sobic.001G452000, Sobic.001G507500, Sobic.002G156900, Sobic.006G005950, Sobic.006G055600

Ubiquitin-proteasome system (642):
LOC8079409, LOC8059209, LOC8080918, LOC8074543, LOC8055183, LOC8073188, LOC8072647, LOC110434055, LOC8082724, LOC8071535, LOC8064235, LOC8068001, LOC8059804, LOC8071385, LOC8061186, LOC110432966, Sobic.002G349200, LOC8084982, LOC8085590, LOC8073850, LOC8083265, LOC110433794, LOC8059743, LOC8073894, LOC8068342,
LOC110435038, Sobic.004G050000, LOC8070291, LOC8073268, LOC8061911, LOC8086084, Sobic.007G052201, LOC8086363, LOC8079212, LOC8072305, LOC110436538, LOC8054784, LOC8080549, LOC8074552, LOC8085666, LOC8077555, LOC8084880, LOC110431015, LOC8075747, LOC8076501, LOC8064182, LOC8085479, LOC8078900, LOC8075599, LOC8080357,
LOC8061050, LOC8060208, LOC8081633, LOC8075479, LOC8070513, LOC8081531, LOC8080635, LOC110431379, LOC8057746, Sobic.007G077532, LOC8085595, LOC8066432, LOC8079792, Sobic.K001000, LOC8072614, LOC8085584, LOC110433320, LOC110430980, LOC8065419, LOC8075721, LOC8054310, LOC110431239, LOC8061890, LOC8078837, Sobic.004G050100,
LOC8065417, LOC8078944, LOC8086424, LOC8084697, LOC8055682, LOC8062159, LOC8056333, LOC8078663, LOC110435120, LOC8086427, LOC8055304, Sobic.001G508300, LOC8056949, LOC8067600, LOC8082935, LOC8068626, Sobic.002G188200, LOC8072230, LOC110432276, LOC8065234, LOC8069144, LOC8066887, LOC8062406, LOC8056182, LOC8057316,
Sobic.002G189350, LOC8067682, LOC8081126, LOC8070126, LOC8056140, LOC8056458, LOC8078973, LOC8073819, LOC8072220, LOC8057643, LOC8054901, LOC8064271, LOC8058559, LOC8074778, LOC8054171, LOC8078783, LOC8075279, LOC8082302, LOC8057434, LOC8076030, LOC8068887, LOC8062481, LOC8056736, LOC110433909, LOC8054875,
LOC110431115, LOC8084936, LOC8067355, LOC8085719, LOC8066464, LOC8071254, Sobic.003G354700, LOC8075674, LOC8062113, Sobic.007G101150, LOC8070408, LOC8075720, LOC8083861, LOC8059263, LOC8069201, Sobic.007G147101, LOC8060677, LOC8080550, LOC8062251, LOC8063929, LOC8080816, LOC8061253, LOC8061407, LOC8066454, LOC8083528,
LOC110430822, LOC8063734, LOC8056380, LOC8057676, LOC8083347, LOC8074399, LOC8071405, LOC8069964, LOC8077463, LOC8077230, LOC8070080, LOC110432411, LOC8076110, Sobic.003G371900, LOC110431307, LOC110436572, LOC8073233, LOC8064158, LOC8078351, LOC8061827, LOC8079969, LOC8082413, LOC8072511, LOC8073097, LOC8076243,
LOC8058789, LOC8079092, LOC8061602, LOC8075532, LOC8082906, LOC110432259, LOC8071953, LOC8082404, LOC8059578, LOC110436323, LOC110430021, LOC110432948, LOC110430698, LOC8064413, LOC8064442, LOC8060188, LOC8062727, LOC8066279, LOC8073397, LOC8082022, LOC8081481, LOC8079848, LOC8085238, LOC8082529, LOC8073905,
LOC110430987, LOC8055871, LOC8076983, LOC8058920, LOC8067488, LOC8072943, LOC8061549, LOC8067269, LOC8077293, LOC8057491, LOC8081523, LOC8084134, LOC8067705, LOC110436952, LOC8080887, LOC8068609, LOC8057618, LOC8070200, LOC8056192, LOC8056932, LOC8073902, LOC8074696, LOC8062314, LOC8068953, LOC8079413,
LOC8060173, LOC8070182, LOC8068217, LOC8065715, LOC8082290, LOC8072665, LOC8080620, LOC110435074, LOC8077271, LOC8082229, LOC8059292, LOC8058040, LOC110431343, LOC8062109, LOC8076156, LOC8073857, LOC8072653, LOC8065511, LOC8077110, LOC8082914, LOC8055345, LOC8073180, LOC110436100, Sobic.003G307700, LOC8054829,
LOC8070199, LOC8063939, LOC8066562, LOC110430805, LOC8072584, LOC8062956, LOC8067043, LOC8064872, LOC8054224, LOC8085265, LOC8055229, LOC8063698, LOC8080355, LOC8076530, LOC8072662, LOC8055085, LOC8064370, LOC8066387, LOC8074525, LOC8060407, Sobic.002G350200, LOC8078706, LOC8057350, LOC110432900, LOC8082013,
LOC8067972, LOC8057798, LOC8061124, LOC110431843, LOC8058043, LOC110436531, LOC8086365, LOC8067091, LOC8082699, LOC8064873, LOC8077241, LOC8068293, LOC8077759, LOC8057450, LOC8065353, LOC8065084, LOC8080914, LOC8083193, LOC8055273, LOC8066938, LOC8060957, LOC110432062, LOC8058290, LOC8069529, LOC8066469,
LOC8056216, LOC8081912, LOC110433405, LOC8066285, LOC110432262, LOC8060584, LOC8074285, LOC8070198, LOC8057888, LOC8072901, LOC8079045, LOC8062114, LOC8069865, LOC8084468, LOC8082542, LOC8074560, Sobic.008G042000, LOC8057843, LOC8084141, LOC8076628, LOC8060963, LOC8085448, LOC8073312, LOC8061431, LOC8067695,
LOC8083700, LOC110430688, LOC8067063, LOC8064501, LOC8077705, LOC110432248, LOC8085583, LOC8074154, LOC8077180, LOC8074512, LOC110431960, LOC8054328, LOC8085694, LOC8078044, LOC8085467, LOC8085854, LOC8073062, LOC8077256, LOC8078685, LOC8077009, LOC8063275, LOC8069936, LOC8061473, LOC8058927, LOC8080959,
LOC8067589, LOC8063786, LOC8068270, LOC8061806, LOC8081514, LOC8076019, LOC8056774, LOC8055508, LOC8068682, LOC8072557, LOC110434951, LOC8084377, LOC8066207, LOC8056530, LOC8078998, LOC8079571, LOC8059893, LOC110434933, LOC8063875, LOC8054177, LOC8065249, LOC8077121, LOC8058475, LOC8057885, LOC8085752,
LOC8085596, LOC8070910, LOC8065131, LOC8060446, LOC8063904, LOC8065890, LOC8055116, LOC8076495, LOC8079516, LOC110430329, Sobic.003G391300, LOC8073994, LOC8073683, LOC8077439, LOC110434115, LOC8071093, LOC8059004, LOC8056822, LOC8065702, LOC8062374, LOC110434223, LOC8058027, LOC8076437, LOC8083257, LOC8074742,
LOC8059034, LOC8068155, LOC8070900, LOC8062221, LOC8056858, LOC110434902, LOC110433485, LOC8079399, LOC8063901, LOC8070119, LOC8058439, LOC8071210, LOC8062896, LOC8076147, LOC8073063, LOC8084466, LOC8063811, LOC8076647, LOC8074618, LOC8074791, LOC8070878, LOC8070121, LOC8063721, LOC110436522, LOC8066568,
LOC8072264, LOC8075980, LOC8069343, LOC8066457, LOC8054436, LOC110434648, Sobic.008G165401, LOC8155555, LOC8062474, Sobic.001G508000, LOC8066563, LOC8057721, LOC8063269, LOC8061341, LOC8061672, LOC8055862, LOC8085253, LOC8057847, LOC8083603, LOC8055681, LOC8060910, LOC8067011, LOC8056909, LOC8060985, LOC8072705,
LOC8082725, LOC8070290, LOC8056481, LOC8054551, Sobic.004G181200, LOC8061372, LOC8079273, LOC8078061, LOC110433716, LOC8059693, LOC8066119, LOC8061579, LOC8085473, LOC8058947, LOC8060594, LOC8067567, LOC8068815, LOC8068102, LOC8063594, LOC8069446, LOC8064657, LOC8084433, LOC8068930, LOC8064420, LOC8067906,
LOC8080881, LOC8074641, LOC8063331, LOC8069359, LOC8072488, LOC8070985, LOC8070292, LOC8078178, LOC8055680, LOC8058634, LOC8057639, LOC110431699, LOC8055007, LOC8082057, LOC8064236, LOC8082246, LOC110429516, LOC8060919, LOC110436552, LOC8062151, LOC8076839, LOC8056015, LOC110433201, LOC8076096, LOC8072649,
LOC8070123, LOC8084473, LOC8085598, LOC8069208, LOC8059385, LOC8070075, LOC8063324, LOC8060470, LOC8076630, LOC8063600, LOC8071338, LOC110432535, LOC8072585, LOC8065286, LOC8069165, LOC8073997, LOC8058802, Sobic.004G284100, LOC8085095, LOC8075342, LOC8069394, LOC8068482, LOC8066034, LOC8072666, LOC8076391,
LOC8070706, LOC110429872, LOC8073176, LOC8080096, LOC8069642, LOC8063136, Sobic.002G213100, LOC8083461, LOC8055280, LOC8056780, LOC8067010, LOC8081864, LOC8084369, LOC8072060, LOC8066084, LOC110432932, LOC110432875, Sobic.001G272100, LOC8057854, LOC8078360, LOC8062484, LOC8066278, LOC8070302, LOC8078860, LOC8075337,
LOC8085841, LOC8057678, LOC8070324, LOC8059360, LOC8072939, LOC8061609, LOC110431646, LOC8067766, LOC8077631, LOC8055228, LOC8074685, Sobic.002G126100, LOC8062110, LOC8063496, LOC8065565, Sobic.001G277700, LOC8074107, LOC8054249, LOC8077519, LOC8077581, LOC8155690, LOC8063485, LOC8072619, LOC8069377, LOC110432934,
LOC8072167, LOC8082878, LOC110432992, LOC8072254, LOC8085881, LOC8070615, LOC8083827, LOC8061043, LOC8057608, LOC8064383, LOC8071211, LOC8061836, LOC8070197, LOC8066855, LOC8056679, LOC8077997, LOC8073139, LOC8059768, LOC8054776, LOC110431341, Sobic.005G051050, LOC8085256, LOC8060700, LOC8060432, LOC8065344,
LOC110434961, LOC8075716, LOC8079263, LOC8076202, LOC8079195, LOC8078119, LOC110437409, LOC8073012, LOC8081575, LOC8085652, LOC8063097, LOC8068480, LOC8066523, LOC8082570, LOC8077034, LOC8064133, LOC8073304, LOC110436338, LOC8073446, LOC8063816, LOC8065433, LOC8060811, LOC8080298, LOC110432334, LOC8074809,
LOC8081845, LOC8070213, LOC8071182, LOC8063385, LOC8066033, LOC8075121, LOC8064368, LOC8067315, LOC8060347, LOC8061227, LOC8072612, LOC8070782, LOC8075623, LOC8060462, LOC8082321, LOC8077294, LOC8063077

Autophagy (48):
- LOC8076504 (serine/threonine-protein kinase ATG1t)
- LOC110431628 (autophagy-related protein 3)
- LOC8070305 (plant UBX domain-containing protein 7)
- LOC8065150 (autophagy-related protein 9)
- LOC8059084 (autophagy-related protein 101)
- LOC8064165 (UV radiation resistance-associated gene protein)
- LOC8084825 (ubiquitin-like modifier-activating enzyme atg7)
- LOC8071141 (autophagy-related protein 8C)
- LOC8081835 (autophagy-related protein 3)
- LOC8085724 (serine/threonine-protein kinase ATG1a)
- LOC8075878 (ubiquitin-like-conjugating enzyme ATG10)
- LOC8059697 (ATG8-interacting protein 1)
- LOC8082375 (autophagy-related protein 18f)
- LOC8073586 (protein NBR1 homolog)
- LOC8078525 (autophagy-related protein 18a)
- LOC8070376 (UV radiation resistance-associated gene protein)
- LOC8063624 (autophagy-related protein 18a)
- LOC8081934 (ubiquitin-like protein ATG12)
- LOC8076936 (autophagy-related protein 18h)
- LOC8057933 (ATG8-interacting protein 1)
- LOC8055918 (autophagy-related protein 13a)
- LOC8155735 (autophagy-related protein 8D)
- LOC8084950 (serine/threonine-protein kinase ATG1c)
- LOC8084642 (probable serine/threonine-protein kinase vps15)
- LOC8080938 (autophagy-related protein 18d)
- LOC8065783 (autophagy-related protein 2)
- LOC8059029 (plant UBX domain-containing protein 8)
- LOC8059023 (ATG8-interacting protein 1)
- LOC8079821 (beclin-1-like protein)
- LOC8069743 (MATH domain-containing protein At5g43560)
- LOC8075163 (autophagy-related protein 13a)
- LOC8063498 (uncharacterized LOC8063498)
- LOC8070589 (protein NBR1 homolog)
- LOC8083087 (autophagy-related protein 13b)
- LOC8080739 (autophagy-related protein 8A)
- LOC8069744 (MATH domain-containing protein At5g43560)
- LOC8079402 (autophagy-related protein 11)
- LOC110436610 (autophagy-related protein 8C-like)
- LOC8080087 (MATH domain-containing protein At5g43560)
- LOC8068230 (autophagy protein 5)
- LOC8081119 (uncharacterized LOC8081119)
- LOC110436280 (cysteine protease ATG4B-like)
- LOC110436920 (plant UBX domain-containing protein 8-like)
- LOC8082730 (autophagy-related protein 18b)
- LOC8085947 (autophagy-related protein 16)
- LOC8072146 (MATH domain-containing protein At5g43560)
- LOC8056558 (autophagy-related protein 18d)
- LOC8054341 (autophagy-related protein 9)

Proteolysis (435):
LOC8076442, Sobic.009G009800, LOC8067742, LOC8069334, LOC8063714, LOC8063828, LOC8077044, Sobic.008G038900, LOC8082619, LOC8058128, LOC8075557, LOC8075018, LOC8063837, LOC8076065, Sobic.004G022100, LOC110431406, LOC8057035, LOC8080908, Sobic.001G311900, LOC8062287, LOC8055933, LOC8075306, LOC8081883, LOC8072247, LOC8057473,
LOC8058127, LOC8068946, LOC8064691, Sobic.005G164966, Sobic.001G349000, LOC8055540, LOC8061546, LOC8076441, LOC8059737, LOC8082199, LOC8054423, LOC8055839, LOC8067305, LOC8063948, LOC8085143, LOC8054424, Sobic.K014200, LOC8079662, LOC110434665, LOC110431041, LOC8055888, LOC8063717, LOC8063767, LOC8071809, LOC8062189,
LOC8066561, LOC8083095, LOC110434033, LOC8086322, LOC110429947, LOC8077431, LOC8058001, LOC8066226, LOC8076446, LOC8059115, LOC8079114, LOC8075962, LOC8084838, Sobic.005G215832, LOC8084012, LOC8083526, LOC8065838, LOC8084073, LOC8072595, LOC8069062, LOC8083238, LOC8085499, LOC8055852, LOC8066228, LOC8054631,
LOC8055767, LOC8054641, LOC8072843, LOC8069202, Sobic.009G009900, LOC8060695, LOC8067265, LOC8057373, LOC8080188, LOC8070301, Sobic.009G107600, LOC8058083, LOC8075944, LOC8076200, LOC8054425, Sobic.006G005700, LOC8084456, LOC8083353, LOC8079751, LOC8084074, LOC8054687, LOC8075722, LOC8073517, LOC8070229, LOC8072848,
Sobic.009G090100, LOC8063790, LOC8072542, LOC8059571, LOC8083988, LOC8057755, LOC8063716, LOC110434198, LOC8084129, LOC8068601, LOC8083287, LOC8075155, LOC8062516, LOC8078338, LOC8068763, Sobic.009G009600, LOC8062895, LOC8074573, LOC8073965, LOC110433517, LOC8076946, LOC8081513, LOC110430129, LOC110437484, Sobic.003G108900,
LOC8078852, LOC8054269, LOC8059920, LOC8072229, LOC8067744, LOC8084071, Sobic.004G022800, LOC8056948, LOC8081037, LOC110433980, LOC8054638, LOC8064500, LOC110434688, LOC8074790, LOC8078667, LOC8073104, LOC8056407, LOC8067783, LOC110436266, LOC8080910, LOC8062173, LOC8078699, LOC8064766, LOC8072847, LOC8070876,
LOC110431051, LOC8080101, LOC8055446, LOC8058217, LOC8071601, LOC8084857, LOC8078601, LOC8078128, LOC8077713, LOC8084753, LOC8058892, Sobic.004G021900, LOC8085746, LOC8079258, LOC8071785, LOC8066924, LOC8064181, LOC8082685, LOC8063154, LOC8080254, LOC8077124, LOC8065169, Sobic.002G048100, LOC8082668, LOC8054350,
LOC8085980, LOC8056125, LOC8082861, LOC8055992, LOC8066229, LOC8072846, LOC8081984, LOC110436681, LOC8075066, LOC8083922, LOC8059193, LOC8074284, LOC8080059, LOC8060403, LOC8077511, LOC8058903, LOC8061483, LOC110434373, Sobic.002G238200, LOC8058124, LOC8062290, LOC8065327, LOC8083322, LOC8080448, LOC110433956,
LOC8078625, LOC8069025, LOC8062167, LOC8057860, LOC8065222, LOC8082333, LOC8056940, LOC110432844, Sobic.003G021000, LOC8073382, LOC8054844, LOC110437479, LOC8065343, LOC8076439, LOC8069439, LOC8071598, LOC8071515, LOC8065285, LOC8077726, LOC8058895, Sobic.010G079300, LOC8062745, LOC8061865, LOC8079741, LOC8071603,
LOC8080084, LOC8054357, LOC8072836, LOC8054615, LOC8057810, LOC8085106, Sobic.004G021700, LOC8077106, Sobic.009G010000, LOC110430892, LOC8068616, LOC8062875, LOC8059337, LOC8062289, LOC8085212, LOC8072834, LOC8071519, LOC8068231, LOC8070920, Sobic.007G180450, LOC8073294, LOC8068070, LOC8075307, LOC8058563, LOC8074197,
LOC8072125, LOC8085040, LOC8082738, LOC8057464, LOC8083525, LOC8071476, LOC8086230, LOC8069336, LOC8085221, LOC8083815, LOC8059951, LOC8082436, LOC8061053, LOC8082585, LOC8062751, LOC8078911, LOC8081036, LOC8082000, LOC110430277, LOC8078223, LOC8074134, LOC8076372, LOC8077619, LOC8081083, LOC110435343,
Sobic.009G010150, LOC8078990, LOC8077374, LOC8061548, LOC8075752, LOC8074128, LOC8077883, LOC8071753, LOC8054632, LOC8073836, LOC8078883, LOC8073088, Sobic.008G016600, LOC8071967, LOC8057143, LOC8057482, LOC8073214, LOC8081850, LOC8079013, LOC8061547, LOC8067743, LOC110435085, Sobic.009G009400, LOC8062779, LOC8066566,
LOC8071686, Sobic.010G014600, LOC110435383, LOC8072781, LOC8057311, Sobic.005G176600, LOC110435382, Sobic.004G021600, LOC110431220, LOC110437078, LOC110437022, LOC8077761, LOC8080735, LOC110433911, LOC8077693, LOC8065226, LOC8074232, LOC8080422, LOC8082957, LOC8057346, Sobic.004G022200, LOC8066733, LOC8079897, LOC8061979, LOC8075662,
LOC8069569, LOC8071766, Sobic.009G108300, LOC8056669, LOC8059163, LOC8085979, LOC8059480, Sobic.006G043600, LOC8082856, LOC8072024, Sobic.005G207300, LOC8055109, LOC110432528, Sobic.009G201100, LOC110436690, Sobic.005G186700, LOC8065227, LOC8065224, LOC8076360, LOC8085161, Sobic.004G021800, LOC8058418, LOC8081292, LOC8065314, LOC8081565,
LOC8066227, LOC8065225, LOC8067739, LOC8077161, LOC8062288, LOC8068092, LOC8079250, LOC8060795, LOC8071741, LOC8076461, LOC8055406, LOC8054706, LOC8060565, LOC8073383, LOC8060415, LOC8074526, LOC8072025, LOC8073776, LOC8056525, LOC8061641, LOC8066268, LOC8059613, Sobic.009G009700, LOC8060564, LOC8077125,
LOC8070132, LOC8071642, LOC8060094, LOC8083326, LOC8055997, LOC8072780, LOC8055115, LOC110430021, LOC8056048, LOC8084697, LOC8072637, LOC8066513, LOC8066876, LOC8075129, Sobic.002G216801, LOC8084497, LOC8054878, LOC8075210, LOC8081695, LOC8062080, LOC8063657, LOC8065170, LOC8073309, LOC8080777, LOC8062815,
Sobic.001G498033, LOC8085982, LOC8055265, LOC8079237, LOC110433344, LOC8066222, LOC8057318, LOC8069820, LOC8058198, LOC8084072, LOC8054982, LOC8063307, LOC8071770, LOC8079398, LOC8083524, LOC8071563, LOC8077491, Sobic.002G121300, Sobic.010G132200, LOC8072070, LOC8078722, LOC8075070, Sobic.004G022000, LOC8068658, LOC110431214,
LOC8081079, LOC8067746, LOC8083709, LOC8071712, LOC8073129, LOC8082276, LOC8063576, LOC8085905, LOC8060828, LOC8062524

Repair (2):
- Sobic.007G171950
- LOC8058729 (protein-L-isoaspartate O-methyltransferase)

MapMan bin: Protein homeostasis
Identifier: 19
Child terms with annotated genes: Protein homeostasis > protein quality control (118); Protein homeostasis > ubiquitin-proteasome system (642); Protein homeostasis > autophagy (48); Protein homeostasis > proteolysis (435); Protein homeostasis > protein repair (2)
